A KEGG organism pathway
Organism: Anastrepha obliqua (West Indian fruit fly) (Eukaryotes > Animals > Insects > Diptera)
Genes are placed on KEGG's reference pathway by orthology. The organism may not use every step.
Only part of this genome's gene assignments is listed here.

Interactions and regulation (reference wiring, genes placed by orthology):
Key: -> activation, -| inhibition, => induced expression, =| repressed expression, --- binding, -+- dissociation, ..> indirect effect, -/- lost interaction, ... state change.
129239025 [XKR4_6_7] ... Phosphatidylserine
ATP8A/129239408 [ATP11] --- CDC50
ATP8A/129239408 [ATP11] ... Phosphatidylserine
129247793 [CALR] --- LRP1
LRP1 --- ced-6
ced-6 -> Rac2/Mtl
drpr --- ced-6
hop phosphorylates rl
Dsor1 phosphorylates rl
rl => SERCA (indirect effect)
SERCA -| CaMKII (indirect effect)
129249807 [CRK] -> mbc (binding/association)
mbc -> Rac2/Mtl
Ced-12 --- mbc
Rab5 --- Vps8 group (Vps8, Vps11, Vps16A, dor, car)
129241096 [DUSP2S] -| rl
NAD+ -> Sirt1
Sirt1 -> exd
Vps11 group (Vps11, Vps16A, dor, car, Vps39, lt) --- Rab7

Genes:
arg (129238186): arginase [K01476; EC 3.5.3.1]
129244426: ornithine decarboxylase [K01581; EC 4.1.1.17]
Dsor1 (129237218): mitogen-activated protein kinase kinase 1 [K04368; EC 2.7.12.2]
rl (129249473): mitogen-activated protein kinase 1/3 [K04371; EC 2.7.11.24]
Rac2 (129241462): ras-related protein Rac1 [K04392]
Mtl (129252886): ras-related C3 botulinum toxin substrate 1 [K04392]
129235733: caspase-3-like [K04397; EC 3.4.22.60]
Decay (129235734): caspase-3 [K04397; EC 3.4.22.60]
Drice (129242571): caspase [K04397; EC 3.4.22.60]
129249807: C-crk adapter molecule crk [K04438]
MAPk-Ak2 (129237495): mitogen-activated protein kinase-activated protein kinase 2 [K04443; EC 2.7.11.1]
hop (129236985): Janus kinase 2 [K04447; EC 2.7.10.2]
129241096: dual specificity protein phosphatase [K04459; EC 3.1.3.16, 3.1.3.48]
CaMKII (129249802): calcium/calmodulin-dependent protein kinase (CaM kinase) II [K04515; EC 2.7.11.17]
LRP1 (129244584): low-density lipoprotein receptor-related protein 1 (alpha-2-macroglobulin receptor) [K04550]
Sk1 (129237043): sphingosine kinase 1 [K04718; EC 2.7.1.91]
Fak (129246105): focal adhesion kinase 1 [K05725; EC 2.7.10.2]
SERCA (129245119): P-type Ca2+ transporter type 2A [K05853; EC 7.2.2.10]
CrebB (129237078): cyclic AMP response element-binding protein B isoform X1 [K05870]
Tace (129239624): disintegrin and metalloproteinase domain-containing protein 17 [K06059; EC 3.4.24.86]
129246968: lysophospholipase III [K06129; EC 3.1.1.5]
csw (129239556): tyrosine-protein phosphatase non-receptor type 11 [K07293; EC 3.1.3.48]
Rab14 (129248003): Ras-related protein Rab-14 [K07881]
Rab5 (129247212): Ras-related protein Rab-5B [K07888]
Rab7 (129241450): Ras-related protein Rab-7A [K07897; EC 3.6.5.2]
129247793: calreticulin [K08057]
whd (129246302): carnitine O-palmitoyltransferase 1, liver isoform isoform X1 [K08765; EC 2.3.1.21]
tgo (129253212): aryl hydrocarbon receptor nuclear translocator [K09097]
exd (129236886): pre-B-cell leukemia transcription factor 1 [K09355]
Sirt1 (129248078): NAD-dependent histone deacetylase sirtuin-1 [K11411; EC 2.3.1.286]
Ced-12 (129247099): engulfment and cell motility protein 1 [K12366]
mbc (129242093): dedicator of cytokinesis protein 1 [K13708]
ATP8A (129246167): phospholipid-transporting ATPase [K14802; EC 7.6.2.1]
129241076: 85/88 kDa calcium-independent phospholipase A2-like [K16343; EC 3.1.1.4]
129241211: 85/88 kDa calcium-independent phospholipase A2-like [K16343; EC 3.1.1.4]
Vps8 (129240234): vacuolar protein sorting-associated protein 8 [K20178]
Vps11 (129249498): vacuolar protein sorting-associated protein 11 [K20179]
Vps16A (129251282): vacuolar protein sorting-associated protein 16 [K20180]
dor (129238562): vacuolar protein sorting-associated protein 18 [K20181]
car (129239107): vacuolar protein sorting-associated protein 33A [K20182]
Vps39 (129248167): Vam6/Vps39-like protein vacuolar protein sorting-associated protein 39 [K20183]
lt (129246949): vacuolar protein sorting-associated protein 41 [K20184]
ced-6 (129243635): PTB domain-containing engulfment adapter protein 1 [K23285]
drpr (129241657): multiple epidermal growth factor-like domains protein 10/11 [K24068]
129239025: XK-related protein 4/6/7 [K26811]
129239408: phospholipid-transporting ATPase [K26934; EC 7.6.2.1]
CDC50 (129239006): cell cycle control protein 50 [K26935]

The pathway described above: Efferocytosis - Anastrepha obliqua (West Indian fruit fly)
KEGG pathway aoq04148
Class: Cellular Processes > Transport and catabolism
